# Thhalv10022066m.g targets

Organism: Eutrema salsugineum
Source: PlantRegMap
Method: promoter scan with the factor's binding motif, no further support

Genes with the motif in their promoter (319):
Thhalv10000115m.g, Thhalv10000134m.g, Thhalv10000146m.g, Thhalv10000280m.g, Thhalv10000352m.g, Thhalv10000410m.g, Thhalv10000464m.g, Thhalv10000502m.g, Thhalv10000543m.g, Thhalv10000555m.g, Thhalv10000565m.g, Thhalv10000835m.g, Thhalv10000951m.g, Thhalv10001191m.g, Thhalv10001388m.g, Thhalv10001478m.g, Thhalv10001481m.g, Thhalv10001567m.g, Thhalv10001572m.g, Thhalv10001610m.g, Thhalv10001613m.g, Thhalv10001643m.g, Thhalv10001814m.g, Thhalv10002155m.g, Thhalv10002159m.g,
Thhalv10002332m.g, Thhalv10002336m.g, Thhalv10002397m.g, Thhalv10002437m.g, Thhalv10002461m.g, Thhalv10002478m.g, Thhalv10002543m.g, Thhalv10002761m.g, Thhalv10002762m.g, Thhalv10002830m.g, Thhalv10002876m.g, Thhalv10002919m.g, Thhalv10002955m.g, Thhalv10003046m.g, Thhalv10003181m.g, Thhalv10003206m.g, Thhalv10003270m.g, Thhalv10003298m.g, Thhalv10003397m.g, Thhalv10003461m.g, Thhalv10003719m.g, Thhalv10003748m.g, Thhalv10003779m.g, Thhalv10003943m.g, Thhalv10004012m.g,
Thhalv10004219m.g, Thhalv10004290m.g, Thhalv10004298m.g, Thhalv10004412m.g, Thhalv10004662m.g, Thhalv10004860m.g, Thhalv10004932m.g, Thhalv10004990m.g, Thhalv10005104m.g, Thhalv10005332m.g, Thhalv10005423m.g, Thhalv10005538m.g, Thhalv10005609m.g, Thhalv10005710m.g, Thhalv10005840m.g, Thhalv10005971m.g, Thhalv10006010m.g, Thhalv10006026m.g, Thhalv10006058m.g, Thhalv10006061m.g, Thhalv10006078m.g, Thhalv10006163m.g, Thhalv10006260m.g, Thhalv10006296m.g, Thhalv10006389m.g,
Thhalv10006403m.g, Thhalv10006422m.g, Thhalv10006428m.g, Thhalv10006785m.g, Thhalv10006838m.g, Thhalv10006885m.g, Thhalv10006890m.g, Thhalv10006894m.g, Thhalv10007087m.g, Thhalv10007216m.g, Thhalv10007303m.g, Thhalv10007335m.g, Thhalv10007432m.g, Thhalv10007475m.g, Thhalv10007604m.g, Thhalv10007612m.g, Thhalv10007633m.g, Thhalv10007695m.g, Thhalv10007713m.g, Thhalv10007716m.g, Thhalv10007728m.g, Thhalv10007751m.g, Thhalv10007889m.g, Thhalv10007904m.g, Thhalv10007924m.g,
Thhalv10007979m.g, Thhalv10008009m.g, Thhalv10008155m.g, Thhalv10008279m.g, Thhalv10008310m.g, Thhalv10008334m.g, Thhalv10008359m.g, Thhalv10008444m.g, Thhalv10008608m.g, Thhalv10008640m.g, Thhalv10008651m.g, Thhalv10008738m.g, Thhalv10008749m.g, Thhalv10008827m.g, Thhalv10008865m.g, Thhalv10009009m.g, Thhalv10009066m.g, Thhalv10009203m.g, Thhalv10009278m.g, Thhalv10009374m.g, Thhalv10009545m.g, Thhalv10009587m.g, Thhalv10009730m.g, Thhalv10009793m.g, Thhalv10009837m.g,
Thhalv10009963m.g, Thhalv10009980m.g, Thhalv10010036m.g, Thhalv10010139m.g, Thhalv10010156m.g, Thhalv10010279m.g, Thhalv10010280m.g, Thhalv10010288m.g, Thhalv10010350m.g, Thhalv10010378m.g, Thhalv10010380m.g, Thhalv10010680m.g, Thhalv10010742m.g, Thhalv10010829m.g, Thhalv10010997m.g, Thhalv10011096m.g, Thhalv10011257m.g, Thhalv10011361m.g, Thhalv10011572m.g, Thhalv10011645m.g, Thhalv10011663m.g, Thhalv10011693m.g, Thhalv10011840m.g, Thhalv10011981m.g, Thhalv10011983m.g,
Thhalv10011998m.g, Thhalv10012110m.g, Thhalv10012137m.g, Thhalv10012257m.g, Thhalv10012467m.g, Thhalv10012699m.g, Thhalv10012711m.g, Thhalv10013168m.g, Thhalv10013673m.g, Thhalv10013875m.g, Thhalv10013892m.g, Thhalv10013937m.g, Thhalv10013966m.g, Thhalv10013999m.g, Thhalv10014001m.g, Thhalv10014127m.g, Thhalv10014168m.g, Thhalv10014242m.g, Thhalv10014262m.g, Thhalv10014374m.g, Thhalv10014382m.g, Thhalv10014390m.g, Thhalv10014552m.g, Thhalv10014820m.g, Thhalv10014951m.g,
Thhalv10015066m.g, Thhalv10015255m.g, Thhalv10015762m.g, Thhalv10015792m.g, Thhalv10015875m.g, Thhalv10015879m.g, Thhalv10015902m.g, Thhalv10015905m.g, Thhalv10015909m.g, Thhalv10015937m.g, Thhalv10015990m.g, Thhalv10016052m.g, Thhalv10016059m.g, Thhalv10016081m.g, Thhalv10016125m.g, Thhalv10016226m.g, Thhalv10016322m.g, Thhalv10016575m.g, Thhalv10016607m.g, Thhalv10016619m.g, Thhalv10016802m.g, Thhalv10016891m.g, Thhalv10016954m.g, Thhalv10017179m.g, Thhalv10017206m.g,
Thhalv10017228m.g, Thhalv10017252m.g, Thhalv10017271m.g, Thhalv10017442m.g, Thhalv10017537m.g, Thhalv10017630m.g, Thhalv10017638m.g, Thhalv10017673m.g, Thhalv10017716m.g, Thhalv10018092m.g, Thhalv10018166m.g, Thhalv10018232m.g, Thhalv10018251m.g, Thhalv10018422m.g, Thhalv10018501m.g, Thhalv10018541m.g, Thhalv10018656m.g, Thhalv10018739m.g, Thhalv10018753m.g, Thhalv10018815m.g, Thhalv10018870m.g, Thhalv10018918m.g, Thhalv10019167m.g, Thhalv10019183m.g, Thhalv10019438m.g,
Thhalv10019479m.g, Thhalv10019557m.g, Thhalv10019727m.g, Thhalv10019746m.g, Thhalv10019773m.g, Thhalv10020238m.g, Thhalv10020287m.g, Thhalv10020394m.g, Thhalv10020475m.g, Thhalv10020520m.g, Thhalv10020579m.g, Thhalv10020688m.g, Thhalv10020778m.g, Thhalv10021220m.g, Thhalv10021226m.g, Thhalv10021233m.g, Thhalv10021300m.g, Thhalv10021339m.g, Thhalv10021383m.g, Thhalv10021491m.g, Thhalv10021526m.g, Thhalv10021955m.g, Thhalv10021984m.g, Thhalv10022021m.g, Thhalv10022026m.g,
Thhalv10022033m.g, Thhalv10022274m.g, Thhalv10022592m.g, Thhalv10022606m.g, Thhalv10022646m.g, Thhalv10022658m.g, Thhalv10023044m.g, Thhalv10023069m.g, Thhalv10023076m.g, Thhalv10023090m.g, Thhalv10023175m.g, Thhalv10023304m.g, Thhalv10023678m.g, Thhalv10023711m.g, Thhalv10023740m.g, Thhalv10023781m.g, Thhalv10023811m.g, Thhalv10023854m.g, Thhalv10023880m.g, Thhalv10023881m.g, Thhalv10023883m.g, Thhalv10024027m.g, Thhalv10024049m.g, Thhalv10024065m.g, Thhalv10024237m.g,
Thhalv10024526m.g, Thhalv10024583m.g, Thhalv10024755m.g, Thhalv10024832m.g, Thhalv10025073m.g, Thhalv10025184m.g, Thhalv10025417m.g, Thhalv10025495m.g, Thhalv10025621m.g, Thhalv10025693m.g, Thhalv10025824m.g, Thhalv10025875m.g, Thhalv10025933m.g, Thhalv10025974m.g, Thhalv10026628m.g, Thhalv10026873m.g, Thhalv10026878m.g, Thhalv10026985m.g, Thhalv10027175m.g, Thhalv10027178m.g, Thhalv10027292m.g, Thhalv10027554m.g, Thhalv10027576m.g, Thhalv10027727m.g, Thhalv10027812m.g,
Thhalv10027832m.g, Thhalv10028021m.g, Thhalv10028048m.g, Thhalv10028147m.g, Thhalv10028371m.g, Thhalv10028448m.g, Thhalv10028619m.g, Thhalv10028667m.g, Thhalv10028706m.g, Thhalv10028827m.g, Thhalv10028861m.g, Thhalv10028946m.g, Thhalv10029082m.g, Thhalv10029210m.g, Thhalv10029277m.g, Thhalv10029336m.g, Thhalv10029369m.g, Thhalv10029448m.g, Thhalv10029511m.g
